Pathway: Acarbose and validamycin biosynthesis - Lactococcus sp. NH2-7C
KEGG pathway lacn00525
Organism: Lactococcus sp. NH2-7C (Prokaryotes > Bacteria > Bacilli > Lactococcus)
The steps and any description are KEGG's general ones. This genome's genes are matched to them by orthology.
Only part of this genome's gene assignments is listed here.
Class: Metabolism > Biosynthesis of other secondary metabolites

Reactions:
D-Glucose 1-phosphate => dTDP-glucose. dTTP + D-Glucose 1-phosphate <=> Diphosphate + dTDP-glucose (R02328, EC 2.7.7.24). Catalysed by glucose-1-phosphate thymidylyltransferase: rfbA (QJV49_08295).
dTDP-glucose => dTDP-4-oxo-6-deoxy-D-glucose. dTDP-glucose <=> dTDP-4-oxo-6-deoxy-D-glucose + H2O (R06513, EC 4.2.1.46). Catalysed by dTDP-glucose 4,6-dehydratase: rfbB (QJV49_08315).
